A KEGG organism pathway
Organism: Microbacterium caowuchunii (Prokaryotes > Bacteria > Actinomycetota > Microbacterium)
Derived from the reference map by orthology, which does not show that the pathway is active here.

Reactions:
L-Alanine <=> D-Alanine (R00401, EC 5.1.1.1). Catalysed by alanine racemase: F6J84_08240, F6J84_08245, alr (F6J84_12265).
D-Alanine => D-Alanyl-D-alanine. ATP + 2 D-Alanine <=> ADP + Orthophosphate + D-Alanyl-D-alanine (R01150, EC 6.3.2.4). Catalysed by D-alanine-D-alanine ligase: F6J84_06665.
D-Glutamine => D-Glutamate. D-Glutamine + H2O <=> D-Glutamate + Ammonia (R01579, EC 3.5.1.2). Catalysed by glutaminase: glsA (F6J84_02520), F6J84_06545; phosphoribosylformylglycinamidine synthase subunit PurQ / glutaminase: purQ (F6J84_00530).
D-Glutamate => UDP-N-acetylmuramoyl-L-alanyl-D-glutamate. ATP + UDP-N-acetylmuramoyl-L-alanine + D-Glutamate <=> ADP + Orthophosphate + UDP-N-acetylmuramoyl-L-alanyl-D-glutamate (R02783, EC 6.3.2.9). Catalysed by UDP-N-acetylmuramoylalanine--D-glutamate ligase: F6J84_09450.
L-Glutamate <=> D-Glutamate (R00260, EC 5.1.1.3). Catalysed by glutamate racemase: F6J84_05905.
LL-2,6-Diaminoheptanedioate <=> meso-2,6-Diaminoheptanedioate (R02735, EC 5.1.1.7). Catalysed by diaminopimelate epimerase: F6J84_10110.
meso-2,6-Diaminoheptanedioate => L-Lysine. meso-2,6-Diaminoheptanedioate <=> L-Lysine + CO2 (R00451, EC 4.1.1.20). Catalysed by diaminopimelate decarboxylase: lysA (F6J84_10740).

Name of this pathway: D-Amino acid metabolism - Microbacterium caowuchunii
KEGG pathway mcaw00470
Class: Metabolism > Metabolism of other amino acids
